Autophagy - animal - Haemaphysalis longicornis (longhorned tick)
KEGG pathway hlg04140
Organism: Haemaphysalis longicornis (longhorned tick) (Eukaryotes > Animals > other Arthropods > Chelicerates)
The steps and any description are KEGG's general ones. This genome's genes are matched to them by orthology.
Only part of this genome's gene assignments is listed here.
Class: Cellular Processes > Transport and catabolism

Interactions and regulation (reference wiring, genes placed by orthology)
  144144661 [PIK3CA_B_D] activates Phosphatidylinositol-3,4,5-trisphosphate by phosphorylation.
  144178492 [RAB8A] binds GDP.
  144178492 [RAB8A] binds GTP.
  Raga-b activates the complex of Mtor + Lst8.
  The complex of Mtor + Lst8 activates S6k.
  Rheb activates the complex of Mtor + Lst8.
  Lst8 binds Mtor.
  Pi3k59f activates 1-Phosphatidyl-D-myo-inositol by phosphorylation.
  1-Phosphatidyl-1D-myo-inositol 3-phosphate activates 144174769 [WDR45].
  Atg5 activates Atg3.
  Bchs binds 144169634 [UBB_C].
  144147195 [VPS33A] binds Rab7.

Genes
  Pi3k59f (144169922): phosphatidylinositol 3-kinase [K00914; EC 2.7.1.137]
  144144661: phosphatidylinositol-4,5-bisphosphate 3-kinase catalytic subunit alpha/beta/delta [K00922; EC 2.7.1.153]
  Eif2alpha (144159310): translation initiation factor 2 subunit 1 [K03237]
  Rl (144145959): mitogen-activated protein kinase 1/3 [K04371; EC 2.7.11.24]
  144154039: serine/threonine-protein phosphatase 2A catalytic subunit [K04382; EC 3.1.3.16]
  Bsk (144148508): mitogen-activated protein kinase 8/9/10 (c-Jun N-terminal kinase) [K04440; EC 2.7.11.24]
  S6k (144146941): ribosomal protein S6 kinase beta [K04688; EC 2.7.11.1]
  Itpr (144151864): inositol 1,4,5-triphosphate receptor type 1 [K04958]
  Mtor (144144916): serine/threonine-protein kinase mTOR [K07203; EC 2.7.11.1]
  Rheb (144178479): Ras homolog enriched in brain [K07208]
  Ras85d (144162564): GTPase KRas [K07827]
  144169791: Ras-related protein M-Ras [K07831]
  Rab1 (144149346): Ras-related protein Rab-1A [K07874]
  Rab7 (144158217): Ras-related protein Rab-7A [K07897; EC 3.6.5.2]
  144178492: Ras-related protein Rab-8A [K07901]
  144174463: Ras-related protein Rab-33B [K07920]
  Lst8 (144137819): target of rapamycin complex subunit LST8 [K08266]
  Atg5 (144152241): autophagy-related protein 5 [K08339]
  Atg3 (144169234): ubiquitin-like-conjugating enzyme ATG3 [K08343]
  Ykt6 (144155973): synaptobrevin homolog YKT6 [K08516]
  144169634: ubiquitin B/C [K08770]
  144145633: death-associated protein kinase [K08803; EC 2.7.11.1]
  Endob (144150577): endophilin-B1 [K11248]
  Raga-b (144169063): Ras-related GTP-binding protein A/B [K16185]
  144147195: vacuolar protein sorting-associated protein 33A [K20182]
  Tango5 (144145488): vacuole membrane protein 1 [K21248]
  Bchs (144153822): WD repeat and FYVE domain-containing protein 3 [K22262]
  144174769: WD repeat domain phosphoinositide-interacting protein 4-like [K22991]
